Tetrahydrofolate biosynthesis in Methylobrevis pamukkalensis

Class: Cofactor biosynthesis. Proteins placed by automatic annotation (unreviewed entries).

Sub-pathway: 2-amino-4-hydroxy-6-hydroxymethyl-7,8-dihydropteridine diphosphate from 7,8-dihydroneopterin triphosphate
Step 3 of 4: dihydroneopterin aldolase (EC 4.1.2.25). Genes: folB (A6302_01305, A0A1E3H4V0)
  7,8-dihydroneopterin = 6-hydroxymethyl-7,8-dihydropterin + glycolaldehyde [RHEA:10540]

Sub-pathway: 7,8-dihydrofolate from 2-amino-4-hydroxy-6-hydroxymethyl-7,8-dihydropteridine diphosphate and 4-aminobenzoate
Step 1 of 2: dihydropteroate synthase (EC 2.5.1.15). Genes: folP (A6302_01306, A0A1E3H4V9)
  (7,8-dihydropterin-6-yl)methyl diphosphate + 4-aminobenzoate = 7,8-dihydropteroate + diphosphate [RHEA:19949]
Step 2 of 2: tetrahydrofolate synthase (EC 6.3.2.17); dihydrofolate synthase (EC 6.3.2.12). Genes: fgs (A6302_01345, A0A1E3H4Q5)
  (6S)-5,6,7,8-tetrahydrofolyl-(gamma-L-Glu)(n) + L-glutamate + ATP = (6S)-5,6,7,8-tetrahydrofolyl-(gamma-L-Glu)(n+1) + ADP + phosphate + H(+) [RHEA:10580]
  7,8-dihydropteroate + L-glutamate + ATP = 7,8-dihydrofolate + ADP + phosphate + H(+) [RHEA:23584]
  (6R)-5,10-methylenetetrahydrofolyl-(gamma-L-Glu)(n) + L-glutamate + ATP = (6R)-5,10-methylenetetrahydrofolyl-(gamma-L-Glu)(n+1) + ADP + phosphate + H(+) [RHEA:51912]
  10-formyltetrahydrofolyl-(gamma-L-Glu)(n) + L-glutamate + ATP = 10-formyltetrahydrofolyl-(gamma-L-Glu)(n+1) + ADP + phosphate + H(+) [RHEA:51904]

Sub-pathway: 5,6,7,8-tetrahydrofolate from 7,8-dihydrofolate
Step 1 of 1: dihydrofolate reductase (EC 1.5.1.3). Genes: dhfrIII (A6302_01943, A0A1E3H327)
  (6S)-5,6,7,8-tetrahydrofolate + NADP(+) = 7,8-dihydrofolate + NADPH + H(+) [RHEA:15009]

Not placed at a step:
Other members. Genes: folK (A6302_01304, A0A1E3H4W2)
